Type II secretion/Type IV pili in Cereibacter sphaeroides KD131 KCTC 12085

Genome GCF_000021005.1 (Alphaproteobacteria); 1 of 27 orthologous groups present.

- PilF, Type IV pilus assembly pilotin PilF, contains TPR repeats (COG3063): RSKD131_RS01030 (WP_012643554.1, 188 aa), RSKD131_RS03550 (WP_080517573.1, 190 aa)
Not found in this genome: EpsS (COG6003), FimT (COG4970), GspC (COG3031), GspD (COG1450), GspE (COG2804), GspF (COG1459), GspL (COG4972), GspM (COG3166), GspN (COG6001), GspO (COG1989), GspO (COG2165), GspS (COG6002), ComE (COG4796), PulJ (COG4795), PilO (COG3167), FimV (COG3170), PilA (COG4969), PilE (COG4968), PilJ (COG6004), PilT (COG2805), PilV (COG4967), PilW (COG4966), PilX (COG4726), PilY1 (COG3419), PilX2 (COG6006), PilY2 (COG6005)
